EMBL GEMs Lactobacillus paracollinoides TMW 1 1994: Cysteine Metabolism
Organism: Lactobacillus paracollinoides TMW 1 1994
10 reactions and 11 genes.
The model file names no subsystems; reactions are grouped by the subsystem or pathway that their identifiers have in BiGG, VMH, KEGG or MetaCyc, so a group may be only a fragment of its pathway.

1. Alanyl aminopeptidase (cys-gly) (AMPTASECG), EC 3.4.13.18
   Cys-Gly + H2O → L-Cysteine + Glycine  (cytosol)
   Genes: WP_056987013.1 or WP_065911822.1

2. Cysteine Desulfhydrase (CYSDS), EC 4.4.1.8
   L-Cysteine + H2O → Hydrogen sulfide + Ammonium + Pyruvate  (cytosol)
   Genes: WP_054708470.1 or WP_065928456.1

3. Cysteine synthase (CYSS), EC 2.5.1.65
   O-Acetyl-L-serine + Hydrogen sulfide → Acetate + L-Cysteine + H+  (cytosol)
   Genes: WP_054711250.1 or WP_065902140.1

4. Sulfate adenyltransferase (SADT2), EC 2.7.7.4
   ATP + GTP + H2O + Sulfate → Adenosine 5'-phosphosulfate + GDP + Phosphate + Diphosphate  (cytosol)
   Genes: WP_065911897.1

5. Adenylyl-sulfate kinase (ADSK), EC 2.7.1.25
   Adenosine 5'-phosphosulfate + ATP → ADP + H+ + 3'-Phosphoadenylyl sulfate  (cytosol)
   Genes: WP_065911684.1

6. Phosphoadenylyl-sulfate reductase (thioredoxin) (PAPSR), EC 1.8.4.8
   3'-Phosphoadenylyl sulfate + Reduced thioredoxin → 2 H+ + Adenosine 3',5'-bisphosphate + Sulfite + Oxidized thioredoxin  (cytosol)
   Genes: WP_054708648.1

7. 3',5'-bisphosphate nucleotidase (BPNT), EC 3.1.3.7
   H2O + Adenosine 3',5'-bisphosphate → AMP + Phosphate  (cytosol)

8. Sulfite reductase  NADPH2 (SULR), EC 1.8.1.2
   5 H+ + 3 Nicotinamide adenine dinucleotide phosphate - reduced + Sulfite → 3 H2O + Hydrogen sulfide + 3 Nicotinamide adenine dinucleotide phosphate  (cytosol)

9. Serine O-acetyltransferase (SERAT), EC 2.3.1.30
   Acetyl-CoA + L-Serine ⇌ O-Acetyl-L-serine + Coenzyme A  (cytosol)
   Genes: WP_054712422.1

10. O-acetyl-L-serine sulfhydrylase (SLCYSS), EC 2.5.1.47
   O-Acetyl-L-serine + Thiosulfate → Acetate + S-Sulfo-L-cysteine  (cytosol)
   Genes: WP_065928499.1